# Ehlers-Danlos syndrome dermatosparaxis type

Organism: Mus musculus
Source: Rat Genome Database disease ontology annotations
Evidence codes: ISO sequence orthology

An Ehlers-Danlos syndrome that is characterized by severe skin fragility, sagging, redundant skin and that has material basis in mutation in the gene encoding the procollagen protease ADAMTS2 on chromosome 5q35.

Genes annotated directly (1):
- Adamts2 (ADAM metallopeptidase with thrombospondin type 1 motif 2): ISO from CTD; ISO from OMIM; ISO from ClinVar PMID:10417273; 1 more

Identifier: DOID:0080733
Synonyms: ADAMTS2-RELATED CONDITION; dermatosparaxis; EDS7C; EDS VIIC; Ehlers-Danlos syndrome type VII, autosomal recessive
Parent terms: is a autosomal recessive disease; is a Ehlers-Danlos Syndrome Type 7
